EMBL GEMs Propionibacterium cyclohexanicum DSM 16859: Transport, Outer Membrane
Organism: Propionibacterium cyclohexanicum DSM 16859
9 reactions and 1 gene.
The model file names no subsystems; reactions are grouped by the subsystem or pathway that their identifiers have in BiGG, VMH, KEGG or MetaCyc, so a group may be only a fragment of its pathway.

reaction | equation | compartment | EC | gene rule | PMID
Ketogluconate transport via diffusion  extracellular to periplasm | 2-Dehydro-D-gluconate [extracellular space] <=> 2-Dehydro-D-gluconate [periplasm] | several | - | - | -
3OXOADPt LPAREN ex RPAREN | 3-Oxoadipate [extracellular space] <=> 3-Oxoadipate [periplasm] | several | - | - | -
Benzaldehyde transport via diffusion (Extra-organism to periplasm) | Benzaldehyde [periplasm] <=> Benzaldehyde [extracellular space] | several | - | - | -
Fe-enterobactin transport via ton system (extracellular) | Fe-enterobactin [extracellular space] + H+ [periplasm] => H+ [cytosol] + Fe-enterobactin [periplasm] | several | - | - | -
4-hydroxyphenylacetate transport via diffusion (extracellular to periplasm) | 4-Hydroxyphenylacetate [extracellular space] <=> 4-Hydroxyphenylacetate [periplasm] | several | - | WP_091971127.1 | -
Nitrogen exchange, diffusion (extra-organism to periplasm) | Nitrogen [extracellular space] <=> Nitrogen [periplasm] | several | - | - | -
Protoheme transport irreversible out via diffusion (periplasm to extracellular) | Protoheme [periplasm] => Protoheme [extracellular space] | several | - | - | -
Salmochelin S4 Fe III transport via ton system extracellular | H+ [periplasm] + Salmochelin-S4-Fe-III [extracellular space] => H+ [cytosol] + Salmochelin-S4-Fe-III [periplasm] | several | - | - | -
Tetradecanoate transport via facilitated irreversible diffusion (extracellular to periplasm) | Tetradecanoate (n-C14:0) [extracellular space] => Tetradecanoate (n-C14:0) [periplasm] | several | - | - | -